Target: Ptch1
Organism: Rattus norvegicus (translated from human by orthology)
Identifier: Q6UY90

Regulation collected from pathway and interaction resources:
Gli2 activates Ptch1 [ACSN, Wang; PMID 11001584, 11493558, 14555646, 15087129, 15140221, 15520176, 16054035, 16396903, 16406505, 16413481, 16571352, 16880536, 17000779, 17845852, 18497536, 18698484, 18813803, 19049965, 19190345, 20107231, 20143239, 20712011, 9216996, 9609833]
A6HQV2 activates Ptch1 [ACSN, SPIKE, Wang; PMID 11001584, 11960000, 12138125, 14555646, 15087129, 15520176, 16054035, 16158046, 16328026, 16396903, 16406505, 16571352, 16880536, 17000779, 17035233, 18813803, 19190345, 19219074, 19736394, 20107231, 21059263, 21442356]
A6KJL6 inhibits (majority of sources) or activates Ptch1 [BioGRID, CellCall, CellTalkDB, Cui2007, EMBRACE, Fantom5, HINT, HPMR, HPRD, ICELLNET, IntAct, KEGG, KEGG-MEDICUS, Kirouac2010, NetPath, Ramilowski2015, SIGNOR, SPIKE, STRING, SignaLink3, Wang, connectomeDB2020, iTALK; PMID 16867986, 9811851, 16282375, 21339334, 30613383, 19561609, 29954986, 29995851, 30139912, 31127104, 31548691, 31555730, 27647915, 169, 8906787, 14556242, 15618519, 20083481, 23331499]
A6K9B6 inhibits (majority of sources) or activates Ptch1 [ACSN, Wang; PMID 11001584, 12435627, 15087129, 16054035, 16169709, 16396903, 16406505, 16413481, 16880536, 17000779, 19032343, 19114989, 19809516, 20107231, 20562908, 21234400, 9216996]
A6JVX0 inhibits (majority of sources) or activates Ptch1 [CancerCellMap, CellTalkDB, Cui2007, EMBRACE, Fantom5, HPMR, HPRD, ICELLNET, KEGG, KEGG-MEDICUS, Kirouac2010, NetPath, Ramilowski2015, SIGNOR, SPIKE, STRING, SignaLink3, Wang, connectomeDB2020, iTALK; PMID 115627869811851, 9811851, 11562786, 29274272, 98, 20083481, 19399989, 23331499]
A6KCC4 activates (majority of sources) or inhibits Ptch1 [CancerCellMap, CellTalkDB, Cellinker, Cui2007, EMBRACE, Fantom5, HPRD, KEGG-MEDICUS, Kirouac2010, NetPath, Ramilowski2015, SPIKE, STRING, SignaLink3, Wang, connectomeDB2020, iTALK; PMID 9811851, 8906787, 20083481, 19399989, 23331499]
Casp3 (Caspase-3) inhibits Ptch1 [SIGNOR; PMID 12907805, 23074268]
Cdk1 (Cyclin-dependent kinase 1) acts on Ptch1 [CancerCellMap, HPRD, PhosphoPoint, SPIKE, Wang; PMID 11331587, 1331587]
A6HUD7 inhibits Ptch1 [SIGNOR; PMID 34326333]
Gpc6 activates Ptch1 [SIGNOR; PMID 31756413]
A6K9B6 induces transcription of Ptch1 [ExTRI, GEREDB, HOCOMOCO, KEGG, KEGG-MEDICUS, NTNU.Curated, Pavlidis2021, SIGNOR, DoRothEA confidence C; PMID 10077605, 15087129, 16571352, 17419683, 19860666, 24276242, 28533268]
A6HQV2 induces transcription of Ptch1 [ARACNe-GTEx, ExTRI, KEGG, KEGG-MEDICUS, NTNU.Curated, Pavlidis2021, SIGNOR, TFactS, DoRothEA confidence A; PMID 11719506, 15087129, 16571352, 19860666, 21076395]
Gli2 induces transcription of Ptch1 [ExTRI, GEREDB, KEGG, KEGG-MEDICUS, NTNU.Curated, Pavlidis2021, SIGNOR, TFactS, DoRothEA confidence A; PMID 14691458, 15087129, 16571352, 19574535, 9636069]
A0A0G2JSI8 regulates transcription of Ptch1 [HTRIdb; PMID 20610535]
Ctnnb1 induces transcription of Ptch1 [TFactS; PMID 12782598]
Foxp3 regulates transcription of Ptch1 [HTRIdb; PMID 20554955]
Meis1 induces transcription of Ptch1 [Pavlidis2021; PMID 24496080]
Sox4 induces transcription of Ptch1 [ExTRI, NTNU.Curated; PMID 19147588]
Binding partners, no direction known: A6HWA4 [Cui2007, Wang]; A6IAK8 [KEGG]; Daam1 [Cui2007, Wang]; Ptch1 [BioGRID, HINT, NetPath; PMID 31168089, 30139912, 31127104, 31548691, 19502428, 8906787, 9811851]